Sulfur metabolism - Wenzhouxiangella sp. AB-CW3
KEGG pathway wez00920
Organism: Wenzhouxiangella sp. AB-CW3 (Prokaryotes > Bacteria > other Gammaproteobacteria > Wenzhouxiangella)
The steps and any description are KEGG's general ones. This genome's genes are matched to them by orthology.
Class: Metabolism > Energy metabolism

Assimilatory sulfate reduction, sulfate => H2S (module M00176, complete in this genome):
Step 1: Sulfate <=> Adenylyl sulfate. ATP + Sulfate <=> Diphosphate + Adenylyl sulfate (R00529, EC 2.7.7.4). Catalysed by bifunctional enzyme CysN/CysC: cysN (IC757_06705); sulfate adenylyltransferase subunit 2: cysD (IC757_06695).
Step 2: Adenylyl sulfate => 3'-Phosphoadenylyl sulfate. ATP + Adenylyl sulfate <=> ADP + 3'-Phosphoadenylyl sulfate (R00509, EC 2.7.1.25). Catalysed by bifunctional enzyme CysN/CysC: cysN.
Step 3: 3'-Phosphoadenylyl sulfate => Sulfite. Thioredoxin + 3'-Phosphoadenylyl sulfate <=> Thioredoxin disulfide + Sulfite + Adenosine 3',5'-bisphosphate (R02021, EC 1.8.4.8). Catalysed by phosphoadenosine phosphosulfate reductase: IC757_00295.
Step 4: Sulfite <=> Hydrogen sulfide. Hydrogen sulfide + 3 NADP+ + 3 H2O <=> Sulfite + 3 NADPH + 3 H+ (R00858, EC 1.8.1.2). Catalysed by sulfite reductase (NADPH) flavoprotein alpha-component: IC757_00285; sulfite reductase (NADPH) hemoprotein beta-component: cysI (IC757_00290).

Further reactions:
* 3-(Methylthio)propanoyl-CoA => 3-(Methylthio)acryloyl-CoA. 3-(Methylthio)propanoyl-CoA + Acceptor <=> 3-(Methylthio)acryloyl-CoA + Reduced acceptor (R11130, EC 1.3.99.41). Catalysed by 3-(methylsulfanyl)propanoyl-CoA dehydrogenase: IC757_07155.
* O-Acetyl-L-serine + Hydrogen sulfide => L-Cysteine. O-Acetyl-L-serine + Hydrogen sulfide <=> L-Cysteine + Acetate (R00897, EC 2.5.1.47). Catalysed by cysteine synthase: IC757_11170, cysK (IC757_00275), IC757_05680.
* 3'-Phosphoadenylyl sulfate => Adenylyl sulfate. 3'-Phosphoadenylyl sulfate + H2O <=> Adenylyl sulfate + Orthophosphate (R00508, EC 3.1.3.7). Catalysed by 3'(2'), 5'-bisphosphate nucleotidase: cysQ (IC757_02675).
* O-Succinyl-L-homoserine + Hydrogen sulfide => Succinate + L-Homocysteine. O-Succinyl-L-homoserine + Hydrogen sulfide <=> L-Homocysteine + Succinate (R01288, EC 2.5.1.48). Catalysed by cystathionine gamma-synthase: metB (IC757_00310).
* Hydrogen sulfide => Polysulfide. n Hydrogen sulfide + n Quinone <=> Polysulfide + n Hydroquinone (R10152, EC 1.8.5.4). Catalysed by sulfide:quinone oxidoreductase: IC757_07425.
* Thiosulfate => Sulfite. Thiosulfate + Cyanide ion <=> Sulfite + Thiocyanate (R01931, EC 2.8.1.1). Catalysed by thiosulfate/3-mercaptopyruvate sulfurtransferase: IC757_11175.
* L-Homoserine => O-Succinyl-L-homoserine. Succinyl-CoA + L-Homoserine <=> CoA + O-Succinyl-L-homoserine (R01777, EC 2.3.1.46). Catalysed by homoserine O-acetyltransferase/O-succinyltransferase: IC757_10640, IC757_00305.

Modules complete in this genome:
* Assimilatory sulfate reduction, sulfate => H2S (M00176)
